HL.SW.v1.0.G006089 targets
Humulus lupulus, PlantRegMap

Method: promoter scan with the factor's binding motif, no further support

Genes with the motif in their promoter (379):
HL.SW.v1.0.G035054, HL.SW.v1.0.G027304, HL.SW.v1.0.G041864, HL.SW.v1.0.G033072, HL.SW.v1.0.G030797, HL.SW.v1.0.G039867, HL.SW.v1.0.G044913, HL.SW.v1.0.G023251, HL.SW.v1.0.G043254, HL.SW.v1.0.G015688, HL.SW.v1.0.G018496, HL.SW.v1.0.G045153, HL.SW.v1.0.G010328, HL.SW.v1.0.G040995, HL.SW.v1.0.G037904, HL.SW.v1.0.G001802, HL.SW.v1.0.G034785, HL.SW.v1.0.G034455, HL.SW.v1.0.G029709, HL.SW.v1.0.G033857, HL.SW.v1.0.G003057, HL.SW.v1.0.G036626, HL.SW.v1.0.G034289, HL.SW.v1.0.G004260, HL.SW.v1.0.G037503,
HL.SW.v1.0.G001907, HL.SW.v1.0.G008381, HL.SW.v1.0.G038695, HL.SW.v1.0.G019088, HL.SW.v1.0.G010174, HL.SW.v1.0.G039707, HL.SW.v1.0.G039833, HL.SW.v1.0.G007716, HL.SW.v1.0.G025425, HL.SW.v1.0.G032959, HL.SW.v1.0.G001413, HL.SW.v1.0.G038224, HL.SW.v1.0.G033509, HL.SW.v1.0.G036066, HL.SW.v1.0.G005463, HL.SW.v1.0.G038091, HL.SW.v1.0.G040224, HL.SW.v1.0.G022824, HL.SW.v1.0.G039633, HL.SW.v1.0.G034322, HL.SW.v1.0.G002504, HL.SW.v1.0.G022138, HL.SW.v1.0.G017692, HL.SW.v1.0.G019603, HL.SW.v1.0.G003315,
HL.SW.v1.0.G000914, HL.SW.v1.0.G046640, HL.SW.v1.0.G022757, HL.SW.v1.0.G033000, HL.SW.v1.0.G005306, HL.SW.v1.0.G018509, HL.SW.v1.0.G016067, HL.SW.v1.0.G024123, HL.SW.v1.0.G023484, HL.SW.v1.0.G009097, HL.SW.v1.0.G042203, HL.SW.v1.0.G007414, HL.SW.v1.0.G033108, HL.SW.v1.0.G036723, HL.SW.v1.0.G038807, HL.SW.v1.0.G015966, HL.SW.v1.0.G012712, HL.SW.v1.0.G002945, HL.SW.v1.0.G004997, HL.SW.v1.0.G020324, HL.SW.v1.0.G028632, HL.SW.v1.0.G000631, HL.SW.v1.0.G022063, HL.SW.v1.0.G027848, HL.SW.v1.0.G010333,
HL.SW.v1.0.G032626, HL.SW.v1.0.G033343, HL.SW.v1.0.G041281, HL.SW.v1.0.G032332, HL.SW.v1.0.G005284, HL.SW.v1.0.G014219, HL.SW.v1.0.G043263, HL.SW.v1.0.G009523, HL.SW.v1.0.G002234, HL.SW.v1.0.G031454, HL.SW.v1.0.G018585, HL.SW.v1.0.G021014, HL.SW.v1.0.G035838, HL.SW.v1.0.G011748, HL.SW.v1.0.G029980, HL.SW.v1.0.G039656, HL.SW.v1.0.G007683, HL.SW.v1.0.G007690, HL.SW.v1.0.G018591, HL.SW.v1.0.G028816, HL.SW.v1.0.G035748, HL.SW.v1.0.G030594, HL.SW.v1.0.G008712, HL.SW.v1.0.G029377, HL.SW.v1.0.G004301,
HL.SW.v1.0.G028464, HL.SW.v1.0.G003211, HL.SW.v1.0.G008289, HL.SW.v1.0.G002358, HL.SW.v1.0.G018508, HL.SW.v1.0.G005493, HL.SW.v1.0.G035661, HL.SW.v1.0.G031333, HL.SW.v1.0.G045097, HL.SW.v1.0.G014324, HL.SW.v1.0.G005616, HL.SW.v1.0.G009810, HL.SW.v1.0.G018036, HL.SW.v1.0.G033953, HL.SW.v1.0.G001641, HL.SW.v1.0.G021846, HL.SW.v1.0.G004894, HL.SW.v1.0.G040802, HL.SW.v1.0.G041680, HL.SW.v1.0.G041450, HL.SW.v1.0.G000632, HL.SW.v1.0.G031430, HL.SW.v1.0.G003323, HL.SW.v1.0.G015429, HL.SW.v1.0.G009478,
HL.SW.v1.0.G015895, HL.SW.v1.0.G032405, HL.SW.v1.0.G028508, HL.SW.v1.0.G017437, HL.SW.v1.0.G005747, HL.SW.v1.0.G033044, HL.SW.v1.0.G039715, HL.SW.v1.0.G020868, HL.SW.v1.0.G011315, HL.SW.v1.0.G008786, HL.SW.v1.0.G041624, HL.SW.v1.0.G036762, HL.SW.v1.0.G014648, HL.SW.v1.0.G040019, HL.SW.v1.0.G003403, HL.SW.v1.0.G029559, HL.SW.v1.0.G030037, HL.SW.v1.0.G001313, HL.SW.v1.0.G017999, HL.SW.v1.0.G013653, HL.SW.v1.0.G040485, HL.SW.v1.0.G010233, HL.SW.v1.0.G017170, HL.SW.v1.0.G008223, HL.SW.v1.0.G038197,
HL.SW.v1.0.G025117, HL.SW.v1.0.G036414, HL.SW.v1.0.G017183, HL.SW.v1.0.G004195, HL.SW.v1.0.G037584, HL.SW.v1.0.G023845, HL.SW.v1.0.G005066, HL.SW.v1.0.G009613, HL.SW.v1.0.G041681, HL.SW.v1.0.G016566, HL.SW.v1.0.G021616, HL.SW.v1.0.G046362, HL.SW.v1.0.G038351, HL.SW.v1.0.G030229, HL.SW.v1.0.G032469, HL.SW.v1.0.G030981, HL.SW.v1.0.G024053, HL.SW.v1.0.G008116, HL.SW.v1.0.G040758, HL.SW.v1.0.G003094, HL.SW.v1.0.G004455, HL.SW.v1.0.G013976, HL.SW.v1.0.G018889, HL.SW.v1.0.G015528, HL.SW.v1.0.G016439,
HL.SW.v1.0.G018424, HL.SW.v1.0.G007693, HL.SW.v1.0.G003514, HL.SW.v1.0.G022074, HL.SW.v1.0.G004119, HL.SW.v1.0.G000810, HL.SW.v1.0.G007973, HL.SW.v1.0.G036557, HL.SW.v1.0.G022957, HL.SW.v1.0.G035369, HL.SW.v1.0.G011876, HL.SW.v1.0.G029093, HL.SW.v1.0.G037144, HL.SW.v1.0.G036644, HL.SW.v1.0.G019348, HL.SW.v1.0.G027169, HL.SW.v1.0.G039706, HL.SW.v1.0.G042786, HL.SW.v1.0.G045976, HL.SW.v1.0.G025647, HL.SW.v1.0.G004065, HL.SW.v1.0.G003188, HL.SW.v1.0.G012256, HL.SW.v1.0.G003717, HL.SW.v1.0.G014784,
HL.SW.v1.0.G007010, HL.SW.v1.0.G022212, HL.SW.v1.0.G029203, HL.SW.v1.0.G012803, HL.SW.v1.0.G029842, HL.SW.v1.0.G017297, HL.SW.v1.0.G024570, HL.SW.v1.0.G011475, HL.SW.v1.0.G000490, HL.SW.v1.0.G023866, HL.SW.v1.0.G015149, HL.SW.v1.0.G012831, HL.SW.v1.0.G000987, HL.SW.v1.0.G042140, HL.SW.v1.0.G013629, HL.SW.v1.0.G041956, HL.SW.v1.0.G025929, HL.SW.v1.0.G006258, HL.SW.v1.0.G043412, HL.SW.v1.0.G013769, HL.SW.v1.0.G002278, HL.SW.v1.0.G017783, HL.SW.v1.0.G022420, HL.SW.v1.0.G039415, HL.SW.v1.0.G039408,
HL.SW.v1.0.G032758, HL.SW.v1.0.G004932, HL.SW.v1.0.G028237, HL.SW.v1.0.G034382, HL.SW.v1.0.G018042, HL.SW.v1.0.G029597, HL.SW.v1.0.G024566, HL.SW.v1.0.G045094, HL.SW.v1.0.G039632, HL.SW.v1.0.G044777, HL.SW.v1.0.G014986, HL.SW.v1.0.G040141, HL.SW.v1.0.G046489, HL.SW.v1.0.G015377, HL.SW.v1.0.G000319, HL.SW.v1.0.G014752, HL.SW.v1.0.G025636, HL.SW.v1.0.G027564, HL.SW.v1.0.G018392, HL.SW.v1.0.G025448, HL.SW.v1.0.G000192, HL.SW.v1.0.G028812, HL.SW.v1.0.G037370, HL.SW.v1.0.G006523, HL.SW.v1.0.G021063,
HL.SW.v1.0.G042337, HL.SW.v1.0.G006446, HL.SW.v1.0.G026839, HL.SW.v1.0.G034950, HL.SW.v1.0.G036679, HL.SW.v1.0.G010555, HL.SW.v1.0.G017997, HL.SW.v1.0.G008686, HL.SW.v1.0.G003423, HL.SW.v1.0.G046495, HL.SW.v1.0.G011393, HL.SW.v1.0.G043777, HL.SW.v1.0.G016116, HL.SW.v1.0.G024403, HL.SW.v1.0.G010956, HL.SW.v1.0.G038589, HL.SW.v1.0.G041234, HL.SW.v1.0.G034765, HL.SW.v1.0.G001232, HL.SW.v1.0.G003369, HL.SW.v1.0.G017589, HL.SW.v1.0.G022917, HL.SW.v1.0.G045550, HL.SW.v1.0.G033546, HL.SW.v1.0.G009052,
HL.SW.v1.0.G036491, HL.SW.v1.0.G041882, HL.SW.v1.0.G037742, HL.SW.v1.0.G016935, HL.SW.v1.0.G041210, HL.SW.v1.0.G032269, HL.SW.v1.0.G007806, HL.SW.v1.0.G040602, HL.SW.v1.0.G001415, HL.SW.v1.0.G003993, HL.SW.v1.0.G031999, HL.SW.v1.0.G029265, HL.SW.v1.0.G003044, HL.SW.v1.0.G030473, HL.SW.v1.0.G029109, HL.SW.v1.0.G043286, HL.SW.v1.0.G035329, HL.SW.v1.0.G042324, HL.SW.v1.0.G013980, HL.SW.v1.0.G032486, HL.SW.v1.0.G033310, HL.SW.v1.0.G021307, HL.SW.v1.0.G007300, HL.SW.v1.0.G004798, HL.SW.v1.0.G004129,
HL.SW.v1.0.G001414, HL.SW.v1.0.G043528, HL.SW.v1.0.G018411, HL.SW.v1.0.G002901, HL.SW.v1.0.G041149, HL.SW.v1.0.G002132, HL.SW.v1.0.G046274, HL.SW.v1.0.G018122, HL.SW.v1.0.G036191, HL.SW.v1.0.G013130, HL.SW.v1.0.G007195, HL.SW.v1.0.G005886, HL.SW.v1.0.G022887, HL.SW.v1.0.G002731, HL.SW.v1.0.G014947, HL.SW.v1.0.G046502, HL.SW.v1.0.G006524, HL.SW.v1.0.G005448, HL.SW.v1.0.G007717, HL.SW.v1.0.G010161, HL.SW.v1.0.G023864, HL.SW.v1.0.G022622, HL.SW.v1.0.G004891, HL.SW.v1.0.G034241, HL.SW.v1.0.G013569,
HL.SW.v1.0.G011154, HL.SW.v1.0.G045947, HL.SW.v1.0.G000571, HL.SW.v1.0.G006391, HL.SW.v1.0.G043882, HL.SW.v1.0.G007953, HL.SW.v1.0.G033462, HL.SW.v1.0.G010435, HL.SW.v1.0.G007404, HL.SW.v1.0.G034619, HL.SW.v1.0.G025625, HL.SW.v1.0.G021623, HL.SW.v1.0.G004467, HL.SW.v1.0.G030091, HL.SW.v1.0.G026137, HL.SW.v1.0.G041961, HL.SW.v1.0.G033109, HL.SW.v1.0.G025845, HL.SW.v1.0.G003799, HL.SW.v1.0.G035694, HL.SW.v1.0.G045248, HL.SW.v1.0.G006705, HL.SW.v1.0.G041361, HL.SW.v1.0.G015846, HL.SW.v1.0.G018974,
HL.SW.v1.0.G040801, HL.SW.v1.0.G019468, HL.SW.v1.0.G021686, HL.SW.v1.0.G022900, HL.SW.v1.0.G001388, HL.SW.v1.0.G040742, HL.SW.v1.0.G020701, HL.SW.v1.0.G022261, HL.SW.v1.0.G008958, HL.SW.v1.0.G024548, HL.SW.v1.0.G018978, HL.SW.v1.0.G034209, HL.SW.v1.0.G004648, HL.SW.v1.0.G004466, HL.SW.v1.0.G008847, HL.SW.v1.0.G045933, HL.SW.v1.0.G036657, HL.SW.v1.0.G021673, HL.SW.v1.0.G036798, HL.SW.v1.0.G002370, HL.SW.v1.0.G030617, HL.SW.v1.0.G042066, HL.SW.v1.0.G021949, HL.SW.v1.0.G014198, HL.SW.v1.0.G018323,
HL.SW.v1.0.G019513, HL.SW.v1.0.G023604, HL.SW.v1.0.G022539, HL.SW.v1.0.G015894
